pAo_NRRL_3488 (panAsp-GEM): genome-scale metabolic model of Aspergillus oryzae

The model has 1550 reactions, 1368 metabolites and 1226 genes. Metabolites by compartment: cytoplasm 862, mitochondrion 270, extracellular 159, peroxisome 77.

Subsystems (reactions, genes):
- Reactions with no subsystem: 238, 82
- Fatty acid biosynthesis: 62, 22
- Nucleotide salvage pathway: 59, 18
- Transport, mitochondrial membrane: 56, 8
- Phenylalanine, tyrosine and tryptophan biosynthesis (Aromatic amino acids): 54, 66
- Fatty acid metabolism: 54, 23
- Polysaccharide metabolism (Starch, Cellulose, Chitin, and Xylan): 49, 112
- Transport, plasma membrane (Carbohydrates): 48, 8
- Purine Metabolism: 36, 31
- Arginine and proline metabolism: 33, 39
- Valine, leucine and isoleucine metabolism (Branched-chain amino acids): 33, 40
- Pyruvate metabolism: 31, 31
- Glycine, serine and threonine metabolism: 30, 45
- Phospholipid metabolism: 30, 39
- Tricarboxylic acid cycle and glyoxylate/dicarboxylate metabolism: 29, 40
- Pyrimidine metabolism: 28, 25
- Alanine/aspartate and asparagine metabolism: 26, 26
- Folate biosynthesis: 23, 23
- Oxidative phosphorylation: 22, 64
- Transport, plasma membrane (Amino acids): 22, 15
- Glycolysis/gluconeogenesis: 21, 34
- Drain reactions (Amino acids): 20, 0
- Nitrogen metabolism: 19, 19
- Sterigmatocystin/Aflatoxin biosynthesis: 18, 17
- Glutamate and glutamine metabolism: 17, 25
- Sphingoglycolipid metabolism: 17, 17
- Glycerolipid Metabolism: 17, 15
- Transport, peroxisomal membrane: 17, 5
- Mannose/Mannitol, Fructose and Sorbose/Sorbitol metabolism: 16, 21
- Histidine metabolism: 16, 16
- Steroid biosynthesis: 16, 19
- Porphyrin and Chrophyll metabolism: 16, 17
- Drain reactions (Acids): 16, 0
- Pentose-phosphate pathway: 15, 20
- L-Arabinose/Arabitol and D-Xylose/D,L-Xylulose/Xylitol metabolism: 15, 23
- Galactose/Galactitol metabolism: 15, 24
- Transport, plasma membrane (Alcohols and acids): 15, 0
- Methionine metabolism: 14, 20
- Mevalonate pathway: 14, 20
- NAD and NADP Conversion: 13, 12
- Glycerol metabolism: 12, 20
- Propanoate and butanoate metabolism: 11, 9
- Lysine metabolism: 11, 13
- Coenzyme A and pantothenate biosynthesis: 11, 9
- Riboflavin, FMN and FAD metabolism: 11, 12
- Cysteine metabolism: 10, 17
- Vitamin B6 Metabolism: 10, 4
- Ubiquinone biosynthesis: 10, 7
- Transport, plasma membrane (Other compounds): 10, 9
- Inositol phosphate metabolism: 9, 13
- Disaccharide metabolism (Trehalose, Maltose, Lactose): 9, 21
- Glutathione biosynthesis: 9, 22
- Drain reactions (Alcohols): 9, 0
- Thiamine Metabolism: 8, 4
- Biotin Metabolism: 8, 6
- Penincillin biosynthesis: 8, 14
- Drain reactions (Secondary metabolites): 8, 0
- Pentose and glucuronate interconversions: 7, 6
- Beta-alanine metabolism: 7, 6
- Gluconic acid/Gluconate metabolism: 6, 3
- Ethanolamine, choline, phosphocholine metabolism: 6, 4
- Flavonoid Biosynthesis: 6, 9
- Pentaketide melanin biosynthesis (DHN): 6, 0
- Cholesterol Metabolism: 5, 5
- Drain reactions (Biosynthetic precursors): 5, 0
- Sulfur metabolism: 4, 7
- Melanin biosynthesis: 4, 9
- Transport, plasma membrane (Nucleotides): 4, 2
- Uptake reactions (Other): 4, 0
- Exchange and demand reactions: 4, 0
- Glucose conversion: 3, 3
- Taurine and hypotaurine metabolism: 3, 8
- Ergosterol esters metabolism: 3, 1
- Galactonic acid/Galactonate metabolism: 2, 3
- Cyanoamino acid metabolism: 2, 3
- Acyl-ACP formation: 2, 0
- Malate-Aspartate shuttle: 2, 0
- Protein formation: 1, 0
- RNA formation: 1, 0
- DNA formation: 1, 0
- Free fatty acid formation: 1, 0
- Biomass formation: 1, 0
- Amylase formation: 1, 0
- Protein+Amylase production: 1, 0
- Maintenance requirements (non-growth associated): 1, 0
- Glycerol phosphate shuttle: 1, 0
- Carnitine shuttle: 1, 1
- Growth: 1, 0

Biomass reaction Biomass formation: 1.5145 1,3-beta-D-glucan + 49 ATP + 0.40759 chitin + 0.02836 deoxyribonucleic acids + 0.01365 free fatty acids + 0.08952 glycerol + 0.00212 glycogen + 0.21333 D-mannitol + 0.00903 phosphatidylamine + 0.03356 phosphatidylcholines + 0.01468 phosphatidylethanolamines + 3.5008 protein + 0.00564 phosphatidylserine + 0.18259 ribonucleic acids + 0.02617 triglycerides + Cofactor => 49 ADP + biomass + 49 phosphate